MapMan bin: RNA processing > pre-mRNA splicing > spliceosome-associated non-snRNP MOS4-associated complex (MAC) > associated components > component MAC5
Species: Cardamine hirsuta
Database: MapMan bin assignment (PLAZA 5.0)
Identifier: 16.2.5.2.1
Parent bin: RNA processing > pre-mRNA splicing > spliceosome-associated non-snRNP MOS4-associated complex (MAC) > associated components

Genes assigned to this bin (2):
- CARHR007070
- CARHR204790
